A KEGG organism pathway
Organism: Maricurvus nonylphenolicus (Prokaryotes > Bacteria > other Gammaproteobacteria > Maricurvus)
Projected from a reference pathway through KEGG orthologs, so not all of it need apply to this organism.
Only part of this genome's gene assignments is listed here.

## Reactions
Tetrachlorohydroquinone => 2,3,6-Trichlorohydroquinone. Tetrachlorohydroquinone + 2 Glutathione <=> 2,3,6-Trichlorohydroquinone + Glutathione disulfide + Hydrochloric acid (R05402, EC 1.21.4.5). Catalysed by tetrachlorohydroquinone reductive dehalogenase: R50073_09240, R50073_11600, R50073_32510.
2,3,6-Trichlorohydroquinone => 2,6-Dichlorohydroquinone. 2,3,6-Trichlorohydroquinone + 2 Glutathione <=> 2,6-Dichlorohydroquinone + Glutathione disulfide + Hydrochloric acid (R05403, EC 1.21.4.5). Catalysed by tetrachlorohydroquinone reductive dehalogenase: R50073_09240, R50073_11600, R50073_32510.

The pathway described above: Chlorocyclohexane and chlorobenzene degradation - Maricurvus nonylphenolicus
KEGG pathway mny00361
Class: Metabolism > Xenobiotics biodegradation and metabolism
